A KEGG organism pathway
Organism: Piliocolobus tephrosceles (Ugandan red Colobus) (Eukaryotes > Animals > Mammals > Primates)
The steps and any description are KEGG's general ones. This genome's genes are matched to them by orthology.

Interactions and regulation (reference wiring, genes placed by orthology)
  CD80/CD86 activates CD28 and CTLA4.
  VEGFA activates FLT1.
  ANGPT1 binds TEK.
  111528117 [MHC2] group (111528117 [MHC2], 111528118 [MHC2], 111528121 [MHC2], 111528969 [MHC2], 111531072 [MHC2], 111531076 [MHC2], 111533291 [MHC2], 111534655 [MHC2], 111534740 [MHC2], 111535151 [MHC2], 111535152 [MHC2], 111535153 [MHC2], 111535155 [MHC2], 111535157 [MHC2], 111542902 [MHC2], 111542904 [MHC2]) activates 113223191 [TRBV] group (113223191 [TRBV], 113223192 [TRBV], 113223196 [TRBV], 113223197 [TRBV], 113223207 [TRBV], 113223208 [TRBV], 113223211 [TRBV], 113223212 [TRBV]).
  ITGAL/ITGB2 binds ICAM1.
  TLR2/TLR4 indirectly activates JUN/FOS.
  TNFSF11 activates TNFRSF11A.

Genes
  CTSL (111554155): cathepsin L1 [K01365; EC 3.4.22.15]
  CTSK (111543623): cathepsin K [K01371; EC 3.4.22.38]
  MMP1 (111540071): interstitial collagenase isoform X1 [K01388; EC 3.4.24.7]
  MMP3 (111540075): stromelysin-1 [K01394; EC 3.4.24.17]
  ATP6V1H (111521061): V-type H+-transporting ATPase subunit H [K02144]
  ATP6V1A (111543504): V-type proton ATPase catalytic subunit A [K02145; EC 7.1.2.2]
  111549197: LOW QUALITY PROTEIN: V-type proton ATPase catalytic subunit A-like [K02145; EC 7.1.2.2]
  ATP6V0D1 (111541349): V-type proton ATPase subunit d 1 [K02146]
  ATP6V0D2 (111549714): V-type proton ATPase subunit d 2 [K02146]
  ATP6V1B2 (111545665): V-type proton ATPase subunit B, brain isoform [K02147]
  ATP6V1B1 (111550590): V-type proton ATPase subunit B, kidney isoform [K02147]
  ATP6V1C2 (111531958): V-type H+-transporting ATPase subunit C [K02148]
  ATP6V1C1 (111551504): V-type H+-transporting ATPase subunit C [K02148]
  ATP6V1D (111519923): V-type H+-transporting ATPase subunit D [K02149]
  ATP6V1E1 (111526403): V-type H+-transporting ATPase subunit E [K02150]
  ATP6V1E2 (111550447): V-type H+-transporting ATPase subunit E [K02150]
  ATP6V1F (111550164): V-type H+-transporting ATPase subunit F [K02151]
  ATP6V1G2 (111523944): V-type H+-transporting ATPase subunit G [K02152]
  ATP6V1G1 (111550332): V-type H+-transporting ATPase subunit G [K02152]
  ATP6V0E1 (111547224): V-type H+-transporting ATPase subunit e [K02153]
  111551480: V-type H+-transporting ATPase subunit e [K02153]
  TCIRG1 (111522440): V-type proton ATPase 116 kDa subunit a [K02154]
  ATP6V0A4 (111524766): V-type proton ATPase 116 kDa subunit a [K02154]
  ATP6V0A1 (111537365): V-type proton ATPase 116 kDa subunit a isoform X1 [K02154]
  ATP6V0A2 (111538596): V-type proton ATPase 116 kDa subunit a [K02154]
  ATP6V0C (111524056): V-type H+-transporting ATPase 16kDa proteolipid subunit [K02155]
  111543158: V-type H+-transporting ATPase 16kDa proteolipid subunit [K02155]
  111555320: V-type H+-transporting ATPase 16kDa proteolipid subunit [K02155]
  TNF (111523940): tumor necrosis factor [K03156]
  LTB (111523933): lymphotoxin beta (TNF superfamily, member 3) [K03157]
  ATP6V0B (111548737): V-type H+-transporting ATPase 21kDa proteolipid subunit [K03661]
  ATP6AP1 (111533947): V-type H+-transporting ATPase S1 subunit [K03662]
  FOS (111521118): proto-oncogene c-Fos [K04379]
  IL1A (111528223): interleukin-1 alpha [K04383]
  JUN (111523160): transcription factor AP-1 [K04448]
  IL1B (111528224): interleukin-1 beta [K04519]
  IFNG (111528616): interferon gamma [K04687]
  FLT1 (111540453): vascular endothelial growth factor receptor 1 isoform X1 [K05096; EC 2.7.10.1]
  TEK (111537223): angiopoietin-1 receptor isoform X1 [K05121; EC 2.7.10.1]
  TNFRSF11A (111528439): tumor necrosis factor receptor superfamily member 11A [K05147]
  PTH (111555068): parathyroid hormone [K05261]
  IL6 (111545050): interleukin-6 isoform X1 [K05405]
  111520807: C-C motif chemokine 3-like 1 [K05408]
  111529368: C-C motif chemokine 3 [K05408]
  113221818: C-C motif chemokine 3 [K05408]
  CD80 (111543789): T-lymphocyte activation antigen CD80 isoform X1 [K05412]
  CD86 (111544134): T-lymphocyte activation antigen CD86 isoform X1 [K05413]
  IL11 (111521109): interleukin 11 [K05417]
  IL23A (111541849): interleukin 23 subunit alpha [K05426]
  CSF2 (111527561): granulocyte-macrophage colony-stimulating factor [K05427]
  IL15 (111551922): interleukin 15 [K05433]
  VEGFA (111543089): vascular endothelial growth factor A isoform X1 [K05448]
  CSF1 (111556006): macrophage colony-stimulating factor 1 isoform X1 [K05453]
  ANGPT1 (111551202): angiopoietin-1 isoform X1 [K05465]
  TNFSF11 (111540414): tumor necrosis factor ligand superfamily member 11 isoform X1 [K05473]
  TNFSF13 (111527043): tumor necrosis factor ligand superfamily member 13 isoform X1 [K05475]
  TNFSF13B (111546310): tumor necrosis factor ligand superfamily member 13B [K05476]
  IL18 (111540136): interleukin-18 [K05482]
  IL17A (111543200): interleukin-17A [K05489]
  111524574: growth-regulated alpha protein-like [K05505]
  111528185: growth-regulated alpha protein-like isoform X2 [K05505]
  111531279: growth-regulated protein homolog gamma-like [K05505]
  CXCL1 (111531286): growth-regulated alpha protein [K05505]
  CXCL6 (111531293): C-X-C motif chemokine 6 [K05506]
  CXCL5 (111532227): C-X-C motif chemokine 5-like [K05506]
  111532251: C-X-C motif chemokine 5-like [K05506]
  ITGAL (111525635): integrin alpha-L isoform X1 [K05718]
  ITGB2 (111526930): integrin beta-2 [K06464]
  CD28 (111547516): T-cell-specific surface glycoprotein CD28 isoform X1 [K06470]
  ICAM1 (111527756): intercellular adhesion molecule 1 [K06490]
  CTLA4 (111547534): cytotoxic T-lymphocyte protein 4 isoform X1 [K06538]
  111528117: HLA class II histocompatibility antigen, DM beta chain [K06752]
  111528118: HLA class II histocompatibility antigen, DM alpha chain isoform X1 [K06752]
  111528121: HLA class II histocompatibility antigen, DO beta chain [K06752]
  111528969: mamu class II histocompatibility antigen, DR alpha chain [K06752]
  111531072: HLA class II histocompatibility antigen, DO alpha chain isoform X1 [K06752]
  111531076: HLA class II histocompatibility antigen, DP beta 1 chain [K06752]
  111533291: HLA class II histocompatibility antigen, DRB1-4 beta chain isoform X1 [K06752]
  111534655: HLA class II histocompatibility antigen, DQ alpha 1 chain-like [K06752]
  111534740: HLA class II histocompatibility antigen, DRB1-16 beta chain-like [K06752]
  111535151: HLA class II histocompatibility antigen, DQ beta 1 chain isoform X1 [K06752]
  111535152: HLA class II histocompatibility antigen, DQ alpha 2 chain [K06752]
  111535153: HLA class II histocompatibility antigen, DRB1-4 beta chain [K06752]
  111535155: HLA class II histocompatibility antigen, DRB1-9 beta chain [K06752]
  111535157: LOW QUALITY PROTEIN: HLA class II histocompatibility antigen, DQ beta 1 chain [K06752]
  111542902: HLA class II histocompatibility antigen, DP alpha 1 chain isoform X1 [K06752]
  111542904: uncharacterized protein LOC111542904 [K06752]
  CXCL8 (111531283): interleukin-8 [K10030]
  CXCL12 (111531323): stromal cell-derived factor 1 isoform X1 [K10031]
  TLR2 (111553190): toll-like receptor 2 [K10159]
  TLR4 (111550322): toll-like receptor 4 [K10160]
  113223191: uncharacterized protein LOC113223191 [K10785]
  113223192: uncharacterized protein LOC113223192 [K10785]
  113223196: uncharacterized protein LOC113223196 [K10785]
  113223197: uncharacterized protein LOC113223197 [K10785]
  113223207: uncharacterized protein LOC113223207 [K10785]
  113223208: uncharacterized protein LOC113223208 [K10785]
  113223211: uncharacterized protein LOC113223211 [K10785]
  113223212: uncharacterized protein LOC113223212 [K10785]
  CCL5 (111525412): C-C motif chemokine 5 [K12499]
  TGFB1 (111554142): transforming growth factor beta-1 proprotein isoform X2 [K13375]
  TGFB2 (111537117): transforming growth factor beta-2 proprotein isoform X1 [K13376]
  TGFB3 (111555026): transforming growth factor beta-3 proprotein [K13377]
  ACP5 (111523832): tartrate-resistant acid phosphatase type 5 [K14379; EC 3.1.3.2]
  111526876: C-C motif chemokine 2 isoform X1 [K14624]
  CCL20 (111527543): C-C motif chemokine 20 isoform X1 [K14625]

Name of this pathway: Rheumatoid arthritis - Piliocolobus tephrosceles (Ugandan red Colobus)
KEGG pathway pteh05323
Class: Human Diseases > Immune disease
